Glycerophospholipid metabolism - Methanocaldococcus vulcanius
KEGG pathway mvu00564
Organism: Methanocaldococcus vulcanius (Prokaryotes > Archaea > Methanobacteriota > Methanocaldococcus)
The steps and any description are KEGG's general ones. This genome's genes are matched to them by orthology.
Class: Metabolism > Lipid metabolism

Reactions
- Phosphatidylserine => Phosphatidylethanolamine. Phosphatidylserine <=> Phosphatidylethanolamine + CO2 (R02055, EC 4.1.1.65). Catalysed by phosphatidylserine decarboxylase: Metvu_0119.
- Glycerone phosphate => sn-Glycerol 1-phosphate. sn-Glycerol 1-phosphate + NAD+ <=> Glycerone phosphate + NADH + H+ (R05679, EC 1.1.1.261). Catalysed by glycerol-1-phosphate dehydrogenase [NAD(P)+]: Metvu_1556.
- sn-Glycerol 1-phosphate => 3-(O-Geranylgeranyl)-sn-glycerol 1-phosphate. Geranylgeranyl diphosphate + sn-Glycerol 1-phosphate <=> Diphosphate + 3-(O-Geranylgeranyl)-sn-glycerol 1-phosphate (R04158, EC 2.5.1.41). Catalysed by phosphoglycerol geranylgeranyltransferase: Metvu_0909.
- 3-(O-Geranylgeranyl)-sn-glycerol 1-phosphate => 2,3-Bis-(O-geranylgeranyl)-sn-glycerol 1-phosphate. Geranylgeranyl diphosphate + 3-(O-Geranylgeranyl)-sn-glycerol 1-phosphate <=> Diphosphate + 2,3-Bis-(O-geranylgeranyl)-sn-glycerol 1-phosphate (R04520, EC 2.5.1.42). Catalysed by geranylgeranylglycerol-phosphate geranylgeranyltransferase: Metvu_1074.
- 2,3-Bis-(O-geranylgeranyl)-sn-glycerol 1-phosphate => CDP-2,3-bis-(O-geranylgeranyl)-sn-glycerol. CTP + 2,3-Bis-(O-geranylgeranyl)-sn-glycerol 1-phosphate <=> Diphosphate + CDP-2,3-bis-(O-geranylgeranyl)-sn-glycerol (R08966, EC 2.7.7.67). Catalysed by CDP-2,3-bis-(O-geranylgeranyl)-sn-glycerol synthase: Metvu_1168.
- CDP-2,3-bis-(O-geranylgeranyl)-sn-glycerol => 2,3-Bis-(O-geranylgeranyl)-sn-glycero-1-phospho-L-serine. CDP-2,3-bis-(O-geranylgeranyl)-sn-glycerol + L-Serine <=> CMP + 2,3-Bis-(O-geranylgeranyl)-sn-glycero-1-phospho-L-serine (R10255, EC 2.7.8.38). Catalysed by archaetidylserine synthase: Metvu_1372.
- 2,3-Bis-(O-geranylgeranyl)-sn-glycerol 1-phosphate => 2,3-Bis-(O-phytanyl)-sn-glycerol 1-phosphate. 2,3-Bis-(O-phytanyl)-sn-glycerol 1-phosphate + 8 NAD+ <=> 2,3-Bis-(O-geranylgeranyl)-sn-glycerol 1-phosphate + 8 NADH + 8 H+ (R10325, EC 1.3.1.101). Catalysed by digeranylgeranylglycerophospholipid reductase: Metvu_0470, Metvu_0248.
- 2,3-Bis-(O-geranylgeranyl)-sn-glycerol 1-phosphate => 2,3-Bis-(O-phytanyl)-sn-glycerol 1-phosphate. 2,3-Bis-(O-phytanyl)-sn-glycerol 1-phosphate + 8 NADP+ <=> 2,3-Bis-(O-geranylgeranyl)-sn-glycerol 1-phosphate + 8 NADPH + 8 H+ (R10326, EC 1.3.1.101). Catalysed by digeranylgeranylglycerophospholipid reductase: Metvu_0470, Metvu_0248.
- 2,3-Bis-(O-geranylgeranyl)-sn-glycerol 1-phosphate => 2,3-Bis-(O-phytanyl)-sn-glycerol 1-phosphate. 2,3-Bis-(O-phytanyl)-sn-glycerol 1-phosphate + Acceptor <=> 2,3-Bis-(O-geranylgeranyl)-sn-glycerol 1-phosphate + Reduced acceptor (R10331, EC 1.3.7.11). Catalysed by digeranylgeranylglycerophospholipid reductase: Metvu_0470, Metvu_0248.
- Glycerone phosphate => sn-Glycerol 1-phosphate. sn-Glycerol 1-phosphate + NADP+ <=> Glycerone phosphate + NADPH + H+ (R05680, EC 1.1.1.261). Catalysed by glycerol-1-phosphate dehydrogenase [NAD(P)+]: Metvu_1556.
